Organism: Mus musculus (translated from human by orthology)

Regulation collected from pathway and interaction resources:
Ar (Androgen receptor) regulates transcription of [this gene product] [HTRIdb; PMID 20610535]

Target: Fam83c
Identifier: A2ARK0
Protein name: Scaffolding CK1 anchoring protein C